Clusters of the STRING functional association network
Organism: Fructilactobacillus fructivorans
Each line gives the genes, then the name.

KRN13661.1, KRN13662.1, KRN13700.1, KRN13048.1, tdk, KRN12691.1, rex, tsaD, KRN12737.1, KRN12738.1, KRN12739.1, rsmI, KRN12741.1, KRN12743.1, tmk, KRN12745.1, KRN12747.1, tadA, KRN12750.1, KRN12751.1, KRN12752.1, KRN12753.1, KRN12754.1, KRN12767.1, KRN12355.1, KRN12069.1 -> Mixed, incl. Deoxyribonucleotide metabolic process, and tRNA threonylcarbamoyladenosine modification
KRN13661.1, KRN13662.1, KRN12691.1, rex, tsaD, KRN12737.1, KRN12738.1, KRN12739.1, rsmI, KRN12741.1, KRN12743.1, KRN12745.1, KRN12747.1 -> Mixed, incl. tRNA threonylcarbamoyladenosine modification, and rRNA (cytosine) methyltransferase activity
KRN12691.1, tsaD, KRN12737.1, KRN12738.1, KRN12739.1, KRN12741.1, KRN12743.1 -> Mixed, incl. tRNA threonylcarbamoyladenosine modification, and HotDog domain superfamily
KRN13700.1, tdk, tmk, KRN12767.1, KRN12069.1 -> Deoxyribonucleotide metabolic process, and MafB19-like deaminase
KRN13525.1, KRN13526.1, glpK, KRN13528.1, KRN13620.1, KRN13621.1, KRN13622.1, KRN13623.1, KRN13624.1, KRN13625.1, KRN13628.1, KRN13629.1, KRN13630.1, KRN13631.1, KRN13632.1, KRN13750.1, rlmH, KRN12661.1, mscL -> Mixed, incl. Methyltransferase activity, and GTP diphosphokinase activity
KRN13620.1, KRN13621.1, KRN13622.1, KRN13623.1, KRN13624.1, KRN13625.1, KRN13628.1, KRN13629.1, KRN13630.1, KRN13631.1, KRN13632.1, KRN13750.1, mscL -> Mixed, incl. RNA methyltransferase domain, and GTP diphosphokinase activity
KRN13621.1, KRN13622.1, KRN13623.1, KRN13624.1, KRN13625.1, KRN13750.1 -> RNA methyltransferase domain, and GTP diphosphokinase activity
KRN13628.1, KRN13629.1, KRN13630.1, KRN13631.1, KRN13632.1 -> Mixed, incl. IMS family HHH motif, and Base excision repair
KRN13525.1, KRN13526.1, glpK, KRN13528.1, KRN12661.1 -> Mixed, incl. Dipeptidase, and Glycerol metabolism
KRN13294.1, KRN13406.1, KRN13419.1, KRN13506.1, KRN13660.1, KRN13716.1, KRN12877.1, KRN12891.1, KRN12893.1, KRN12908.1, KRN12921.1, KRN12939.1, KRN12978.1, xylB, galK, galT, KRN13134.1, rbsK, KRN13163.1, KRN13164.1, KRN13185.1, KRN13186.1, KRN13202.1, KRN13219.1, ackA, pgi, KRN12672.1, KRN12678.1, glmS, glmM, KRN12692.1, eno, KRN12699.1, pgk, KRN12701.1, KRN12710.1, KRN12717.1, rpiA, gpmA, KRN12329.1, zwf, KRN12360.1, KRN12362.1, KRN12371.1, KRN12384.1, glpK-2, KRN12432.1, gpmA-2, glmU, prs, ldh, KRN12058.1, KRN12068.1, KRN12071.1, KRN12221.1, KRN12228.1 -> Carbohydrate metabolic process, and Pyruvate metabolism
KRN13294.1, KRN13406.1, KRN13419.1, KRN13660.1, KRN13716.1, KRN12877.1, KRN12891.1, KRN12893.1, KRN12939.1, KRN12978.1, galK, galT, KRN13134.1, rbsK, KRN13163.1, KRN13164.1, KRN13185.1, KRN13186.1, KRN13202.1, KRN13219.1, ackA, pgi, KRN12672.1, KRN12678.1, glmS, glmM, KRN12692.1, eno, KRN12699.1, pgk, KRN12701.1, KRN12710.1, KRN12717.1, rpiA, gpmA, KRN12329.1, zwf, KRN12360.1, KRN12362.1, KRN12371.1, KRN12384.1, KRN12432.1, gpmA-2, glmU, prs, ldh, KRN12058.1, KRN12068.1, KRN12071.1 -> Microbial metabolism in diverse environments, and Amino sugar and nucleotide sugar metabolism
KRN13294.1, KRN13406.1, KRN13419.1, KRN13660.1, KRN12877.1, KRN12939.1, KRN12978.1, KRN13163.1, KRN13164.1, KRN13185.1, KRN13186.1, KRN13202.1, KRN13219.1, ackA, pgi, KRN12672.1, KRN12692.1, eno, KRN12699.1, pgk, KRN12701.1, gpmA, KRN12360.1, KRN12362.1, KRN12371.1, gpmA-2, ldh, KRN12058.1, KRN12068.1, KRN12071.1 -> Glycolysis / Gluconeogenesis, and Pyruvate metabolism
KRN13419.1, KRN13660.1, KRN12939.1, KRN12978.1, KRN13163.1, KRN13164.1, KRN13202.1, pgi, eno, KRN12699.1, pgk, KRN12701.1, gpmA, KRN12362.1, KRN12371.1, gpmA-2, ldh, KRN12058.1, KRN12068.1 -> Mixed, incl. Glycolytic process, and Aldehyde-lyase activity
KRN13419.1, KRN12939.1, pgi, eno, KRN12699.1, pgk, KRN12701.1, KRN12371.1, gpmA-2, KRN12068.1 -> Glycolytic process, and Aldehyde-lyase activity
eno, KRN12699.1, pgk, KRN12701.1, gpmA-2 -> Glycolysis
KRN13163.1, KRN13164.1, KRN13202.1, KRN12362.1, ldh, KRN12058.1 -> L-lactate/malate dehydrogenase, and Energy derivation by oxidation of organic compounds
KRN13294.1, KRN13406.1, KRN12877.1, KRN13185.1, KRN13186.1, KRN13219.1, ackA, KRN12672.1, KRN12692.1, KRN12360.1, KRN12071.1 -> Mixed, incl. Fatty acid degradation, and Taurine and hypotaurine metabolism
KRN13294.1, KRN12877.1, KRN13185.1, KRN13186.1, KRN12360.1 -> Naphthalene degradation
KRN13406.1, KRN13219.1, ackA, KRN12672.1, KRN12692.1 -> Taurine and hypotaurine metabolism, and NAD+ binding
KRN13716.1, KRN12891.1, KRN12893.1, galK, galT, KRN13134.1, rbsK, glmS, glmM, KRN12717.1, rpiA, KRN12384.1, KRN12432.1, glmU, prs -> Amino sugar and nucleotide sugar metabolism, and 5-phosphoribose 1-diphosphate metabolic process
KRN12891.1, KRN12893.1, galK, galT, KRN13134.1, glmS, glmM, KRN12717.1, KRN12384.1, glmU -> Amino sugar and nucleotide sugar metabolism
KRN13134.1, glmS, glmM, KRN12384.1, glmU -> Fructose and mannose metabolism, and UDP-N-acetylglucosamine metabolic process
KRN12891.1, KRN12893.1, galK, galT, KRN12717.1 -> Galactose metabolic process, and Membrane raft
KRN13716.1, rbsK, rpiA, KRN12432.1, prs -> 5-phosphoribose 1-diphosphate metabolic process, and Ribose 5-phosphate isomerase A (phosphoriboisomerase A)
KRN13506.1, KRN12921.1, xylB, KRN12221.1, KRN12228.1 -> FGGY family of carbohydrate kinases, N-terminal domain, and Ribulose-phosphate binding barrel
KRN12974.1, KRN12975.1, KRN12976.1, KRN12977.1, KRN12979.1, KRN12980.1, KRN12981.1, KRN12982.1 -> Mixed, incl. Zinc-ribbon domain, and pfkB family carbohydrate kinase
KRN12999.1, KRN12581.1, KRN12781.1, KRN12244.1, KRN12245.1, KRN12246.1, KRN12247.1, KRN12248.1, mprF-2, KRN12250.1 -> Mixed, incl. Phosphotransferase system, and Glycosyl transferases group 1
KRN12244.1, KRN12247.1, KRN12248.1, mprF-2, KRN12250.1 -> Glycosyl transferases group 1, and Lysyltransferase activity
KRN12999.1, KRN12581.1, KRN12781.1, KRN12245.1, KRN12246.1 -> Phosphotransferase system, and Helix_turn _helix lactose operon repressor
rplT, rplU, rplI, rpsR, rpmH, hpf, rpsJ, rplB, rplX, rpsZ, rpsH, rpsK -> rRNA-binding, and Ribosomal small subunit binding
KRN13308.1, acpP, KRN13681.1, KRN12856.1, KRN12857.1, KRN12858.1, KRN12859.1, KRN12860.1, KRN12861.1, KRN12862.1, KRN12863.1, KRN12864.1, acpP-2, fabH, KRN12867.1, KRN12868.1, KRN12869.1, KRN12870.1, KRN12871.1, KRN12912.1, KRN12985.1, KRN13002.1, KRN13176.1, KRN13192.1, KRN12611.1, KRN12612.1, KRN12401.1, KRN12425.1, KRN12052.1, KRN12053.1, KRN12126.1, KRN12160.1, KRN11977.1, fabZ, fabH-2, acpP-3, KRN11981.1, KRN11982.1, KRN11983.1, accD -> Mixed, incl. Fatty acid metabolism, and Phosphopantetheine
KRN12856.1, KRN12857.1, KRN12858.1, KRN12859.1, KRN12860.1, KRN12861.1, KRN12862.1, KRN12863.1, KRN12864.1, acpP-2, fabH, KRN12867.1, KRN12868.1, KRN12869.1, KRN12870.1, KRN12871.1, KRN12985.1, KRN13002.1, KRN13176.1, KRN12401.1, KRN12425.1, KRN12052.1, KRN12053.1, KRN11977.1, fabZ, fabH-2, acpP-3, KRN11981.1, KRN11982.1, KRN11983.1, accD -> Fatty acid metabolism, and C-methyltransferase activity
KRN12856.1, KRN12857.1, KRN12858.1, KRN12859.1, KRN12860.1, KRN12861.1, KRN12862.1, KRN12863.1, KRN12864.1, acpP-2, fabH, KRN12867.1, KRN13002.1, KRN13176.1, KRN12052.1, KRN12053.1, KRN11977.1, fabZ, fabH-2, acpP-3, KRN11981.1, KRN11982.1, KRN11983.1, accD -> Fatty acid metabolism, and Phosphopantetheine
KRN12856.1, KRN12857.1, KRN12858.1, KRN12859.1, KRN12860.1, KRN12862.1, KRN12863.1, KRN12864.1, acpP-2, fabH, KRN12867.1, KRN11977.1, fabZ, fabH-2, acpP-3, KRN11981.1, KRN11982.1, KRN11983.1, accD -> Fatty acid metabolism
KRN12856.1, KRN12857.1, KRN12858.1, KRN12859.1, KRN12860.1, KRN12862.1, KRN12863.1, KRN12864.1, acpP-2, fabH, KRN12867.1, KRN11977.1 -> Fatty acid metabolism
KRN12859.1, KRN12862.1, KRN12863.1, KRN12864.1, KRN11977.1 -> Fatty acid synthase activity
fabZ, fabH-2, acpP-3, KRN11981.1, KRN11982.1, KRN11983.1, accD -> Fatty acid metabolism, and Biotin carboxylase activity
KRN13308.1, acpP, KRN12912.1, KRN12611.1, KRN12612.1, KRN12126.1 -> Mixed, incl. Peptidase M16 inactive domain, and NAD(P)H-binding
KRN12446.1, KRN12222.1, KRN12223.1, KRN12224.1, KRN12225.1, KRN12226.1, KRN12227.1 -> Mixed, incl. Sugar transport protein, and Inositol catabolic process
KRN13167.1, KRN13168.1, KRN13169.1, KRN13170.1, KRN13171.1, KRN13172.1, KRN13173.1, KRN13174.1 -> Mixed, incl. Threonine catabolic process, and MerR-type HTH domain
